One subsystem of EMBL GEMs Pelagirhabdus alkalitolerans S5, a genome-scale metabolic model of Pelagirhabdus alkalitolerans S5: 13 reactions and 12 genes.
The model file names no subsystems; reactions are grouped by the subsystem or pathway that their identifiers have in BiGG, VMH, KEGG or MetaCyc, so a group may be only a fragment of its pathway.

reaction | equation | compartment | EC | gene rule | PMID
Tetrahydrodipicolinate acetyltransferase | Acetyl-CoA + H2O + 2,3,4,5-Tetrahydrodipicolinate → Coenzyme A + N Acetyl L 2 amino 6 oxopimelate | cytosol | 2.3.1.-, 2.3.1.89 | WP_090792667.1 | -
Acetyl L L diaminopimelate aminotransferase | L-Glutamate + N Acetyl L 2 amino 6 oxopimelate → 2-Oxoglutarate + N6 Acetyl LL 2 6 diaminopimelate | cytosol | - | WP_090792658.1 | -
N6 acetyl LL 2 6 diaminoheptanedioate amidohydrolase | H2O + N6 Acetyl LL 2 6 diaminopimelate ⇌ LL-2,6-Diaminoheptanedioate + Acetate | cytosol | - | WP_090792670.1 | -
Imidazole glycerol 3 phosphate synthase | L-Glutamine + 5-[(5-phospho-1-deoxyribulos-1-ylamino)methylideneamino]-1-(5-phosphoribosyl)imidazole-4-carboxamide → 5-Amino-1-(5-Phospho-D-ribosyl)imidazole-4-carboxamide + D-erythro-1-(Imidazol-4-yl)glycerol 3-phosphate + L-Glutamate + 2 H+ | cytosol | 2.4.2.-, 4.1.3.-, 4.3.2. | WP_090793324.1 | -
Imidazoleglycerol phosphate dehydratase | D-erythro-1-(Imidazol-4-yl)glycerol 3-phosphate + H+ → H2O + 3-(Imidazol-4-yl)-2-oxopropyl phosphate | cytosol | 4.2.1.19 | WP_090793316.1 | -
Histidinol phosphate transaminase | L-Glutamate + 3-(Imidazol-4-yl)-2-oxopropyl phosphate → 2-Oxoglutarate + H+ + L-Histidinol phosphate | cytosol | 2.6.1.9 | WP_090793590.1 | -
Ornithine transacetylase | N2-Acetyl-L-ornithine + L-Glutamate ⇌ N-Acetyl-L-glutamate + L Ornithine | cytosol | 2.3.1.35 | WP_090791987.1 | -
Ornithine carbamoyltransferase | Carbamoyl phosphate + L Ornithine ⇌ L-Citrulline + H+ + Phosphate | cytosol | 2.1.3.3 | WP_090795408.1 | -
Phosphoribosyl AMP cyclohydrolase | H+ + H2O + 1-(5-Phosphoribosyl)-AMP → 1-(5-Phosphoribosyl)-5-[(5-phosphoribosylamino)methylideneamino]imidazole-4-carboxamide | cytosol | 3.5.4.19 | WP_090793327.1 | -
O succinylhomoserine lyase  methanethiol | O-Succinyl-L-homoserine + Methanethiol → H+ + L-Methionine + Succinate | cytosol | 4.2.99.9 | WP_090797286.1 | -
L methionine S oxide reductase  H2O2 | Hydrogen peroxide + L-Methionine → H2O + L Methionine S oxide | cytosol | - | WP_090793496.1 | -
L methionine S oxide reductase  trdrd | Reduced thioredoxin + L Methionine S oxide → H2O + L-Methionine + Oxidized thioredoxin | cytosol | 1.8.4.13, 1.8.4.14 | WP_090793496.1 | -
Tryptophanase  L cysteine | L-Cysteine + H2O → H+ + Hydrogen sulfide + Ammonium + Pyruvate | cytosol | 4.4.1.1, 4.4.1.28, 4.4.1.8 | WP_090792271.1 | -

Genes: WP_090792670.1, WP_090792667.1, WP_090792658.1, WP_090793590.1, WP_090793324.1, WP_090793316.1, WP_090793496.1, WP_090795408.1, WP_090791987.1, WP_090793327.1, WP_090797286.1, WP_090792271.1

Subsystem: Amino acids and related molecules